Organism: Staphylococcus argensis. Proteins placed by automatic annotation (unreviewed entries).

Sub-pathway: XMP from IMP
Step 1 of 1: IMP dehydrogenase (EC 1.1.1.205). Genes: guaB (CD039_11120, A0A2K4FB79)
  IMP + NAD(+) + H2O = XMP + NADH + H(+) [RHEA:11708]

Pathway: XMP biosynthesis via de novo pathway (purine metabolism) in Staphylococcus argensis.
